# BMP8B
Organism: Pan troglodytes

Receptors in cell-cell communication lists:
1. ACVR2A: listed by ConnectomeDB2025; inferred from the human pair; PMID 28465413
2. ACVR2B: listed by ConnectomeDB2025; inferred from the human pair; PMID 28465413
3. BMPR1A: listed by ConnectomeDB2025; inferred from the human pair; PMID 28465413
4. BMPR2: listed by ConnectomeDB2025; inferred from the human pair; PMID 28465413
5. TGFBR1: listed by ConnectomeDB2025; inferred from the human pair; PMID 28465413
6. TGFBR2: listed by ConnectomeDB2025; inferred from the human pair; PMID 28465413